Two-component system - Pseudomonas cremoricolorata
KEGG pathway psw02020
Organism: Pseudomonas cremoricolorata (Prokaryotes > Bacteria > other Gammaproteobacteria > Pseudomonas)
Projected from a reference pathway through KEGG orthologs, so not all of it need apply to this organism.
Only part of this genome's gene assignments is listed here.
Class: Environmental Information Processing > Signal transduction

Interactions and regulation (reference wiring, genes placed by orthology):
* Orthophosphate is linked to LK03_05660 [phoR] (relation type not given).
* Magnesium cation is linked to LK03_11645 [phoQ] (relation type not given).
* Polymyxin B is linked to LK03_11645 [phoQ] (relation type not given).
* Potassium cation is linked to LK03_05025 [envZ] (relation type not given).
* D-Glucose is linked to LK03_21485 [rcsC] (relation type not given).
* LK03_12275 [csrA] group (LK03_12275 [csrA], LK03_13260 [csrA], LK03_15275 [csrA], LK03_15605 [csrA], LK03_21640 [csrA]) induces expression of LK03_11715 [barA].
* LK03_11715 [barA] activates LK03_15695 [uvrY]/LK03_16905 [uvrY] by phosphorylation.
* Copper is linked to LK03_06250 [cusS]/LK03_13690 [cusS] (relation type not given).
* L-Noradrenaline/L-Adrenaline activates LK03_02080 [qseC]/LK03_13040 [qseC].
* LK03_02080 [qseC]/LK03_13040 [qseC] activates LK03_02175 [qseB] by phosphorylation.
* LK03_02175 [qseB] induces expression of LK03_12515 [fliC], fliA and motC/LK03_03260 [motA].
* Potassium cation activates LK03_14250 [kdpD].
* Nitrogen is linked to LK03_03855 [glnL] (relation type not given).
* LK03_03855 [glnL] activates glnG by phosphorylation.
* glnG induces expression of glnA/LK03_07005 [glnA]/LK03_07010 [glnA].
* Succinate/(S)-Malate/L-Aspartate is linked to LK03_04820 [dctB]/LK03_10595 [dctB] (relation type not given).
* L-Noradrenaline/L-Adrenaline is linked to LK03_02080 [qseC]/LK03_13040 [qseC] (relation type not given).
* The complex of LK03_03635 [pilJ] + LK03_03630 [chpA] + LK03_03640 [pilI] activates LK03_03650 [pilG] and LK03_03645 [pilH] by phosphorylation.
* The complex of LK03_12670 [cheA] + LK03_01315 [mcp] group (LK03_01315 [mcp], LK03_14750 [mcp], LK03_16965 [mcp], LK03_18225 [mcp]) activates LK03_12675 [cheB]/LK03_18645 [cheB]/LK03_17860 [cheBR] by phosphorylation.
* LK03_12675 [cheB]/LK03_18645 [cheB]/LK03_17860 [cheBR] inhibits LK03_01315 [mcp] group by demethylation.
* LK03_12445 [cheR]/LK03_18650 [cheR]/LK03_17860 [cheBR] activates LK03_01315 [mcp] group by methylation.
* The complex of LK03_01015 [wspA] + LK03_01010 [wspB]/LK03_01000 [wspD] + LK03_00995 [wspE] activates LK03_00985 [wspR] and LK03_00990 [wspF] by phosphorylation.
* LK03_00990 [wspF] inhibits LK03_01015 [wspA] by demethylation.
* LK03_00985 [wspR] is linked to 3',5'-Cyclic diGMP (relation type not given).
* LK03_01005 [wspC] activates LK03_01015 [wspA] by methylation.
* LK03_12540 [flrA] induces expression of LK03_12545 [flrB].
* LK03_12545 [flrB] activates LK03_12550 [flrC] by phosphorylation.
* LK03_01625 [rpoN] induces expression of LK03_12545 [flrB].
* LK03_01625 [rpoN] induces expression of LK03_00790 [aauS].
* LK03_00790 [aauS] activates LK03_00795 [aauR] by phosphorylation.
* LK03_00795 [aauR] induces expression of LK03_16270 [aspQ], LK03_00785 [gltL], LK03_00780 [gltK], LK03_00775 [gltJ] and LK03_00770 [gltI].
* L-Glutamate is linked to LK03_00790 [aauS] (relation type not given).
* LK03_21160 [sagS] activates LK03_12585 [hptB] by phosphorylation.
* LK03_14135 [two-component system, sensor histidine kinase] activates LK03_12585 [hptB] by phosphorylation.
* LK03_12430 [flgM] inhibits fliA.

Genes:
* LK03_20070: cbb3-type cytochrome c oxidase subunit I [K00404; EC 7.1.1.9]
* LK03_20090: cbb3-type cytochrome c oxidase subunit I [K00404; EC 7.1.1.9]
* LK03_20075: cbb3-type cytochrome c oxidase subunit II [K00405]
* LK03_20095: cbb3-type cytochrome c oxidase subunit II [K00405]
* LK03_20085: cytochrome Cbb3 [K00406]
* LK03_20105: cytochrome Cbb3 [K00406]
* LK03_20080: cytochrome C oxidase [K00407]
* LK03_20100: cytochrome oxidase [K00407]
* LK03_09995: ubiquinol-cytochrome C reductase [K00411; EC 7.1.1.8]
* LK03_10000: cytochrome B [K00412]
* LK03_10005: cytochrome C [K00413]
* LK03_08925: cytochrome D ubiquinol oxidase subunit I [K00425; EC 7.1.1.7]
* LK03_08930: ubiquinol oxidase subunit II [K00426; EC 7.1.1.7]
* LK03_12445: chemotaxis protein [K00575; EC 2.1.1.80]
* LK03_18650: chemotaxis protein CheR [K00575; EC 2.1.1.80]
* LK03_08665: acetyl-CoA acetyltransferase [K00626; EC 2.3.1.9]
* LK03_09680: acetyl-CoA acetyltransferase [K00626; EC 2.3.1.9]
* LK03_14335: acetyl-CoA acetyltransferase [K00626; EC 2.3.1.9]
* glnD (LK03_10920): protein-PII uridylyltransferase [K00990; EC 2.7.7.59]
* LK03_14240: potassium-transporting ATPase subunit B [K01547; EC 7.2.2.6]
* LK03_05860: UDP-N-acetylglucosamine 2-epimerase [K01791; EC 5.1.3.14]
* glnA (LK03_03845): glutamine synthetase [K01915; EC 6.3.1.2]
* LK03_07005: gamma-glutamylputrescine synthetase [K01915; EC 6.3.1.2]
* LK03_07010: glutamine synthetase [K01915; EC 6.3.1.2]
* LK03_21315: sugar transporter [K01991]
* LK03_05695: phosphate-binding protein [K02040]
* LK03_12320: phosphate ABC transporter substrate-binding protein [K02040]
* LK03_19260: membrane protein [K02040]
* LK03_12430: flagellar biosynthesis anti-sigma factor FlgM [K02398]
* fliA (LK03_12655): flagellar biosynthesis sigma factor [K02405]
* LK03_12515: branched-chain alpha-keto acid dehydrogenase subunit E2 [K02406]
* LK03_03260: flagellar motor protein MotA [K02556]
* motC (LK03_12680): flagellar motor protein [K02556]
* LK03_03650: chemotaxis protein CheY [K02657]
* LK03_03645: chemotaxis protein CheY [K02658]
* LK03_03640: protein PilI [K02659]
* LK03_03635: chemotaxis protein [K02660]
* LK03_01625: RNA polymerase factor sigma-54 [K03092]
* LK03_05900: D-alanine--D-alanine ligase [K03367; EC 6.1.1.13]
* LK03_01315: chemotaxis protein [K03406]
* LK03_14750: chemotaxis protein [K03406]
* LK03_16965: chemotaxis protein [K03406]
* LK03_18225: hypothetical protein [K03406]
* LK03_12670: chemotaxis protein CheA [K03407; EC 2.7.13.3]
* LK03_12675: chemotaxis protein CheY [K03412; EC 3.1.1.61, 3.5.1.44]
* LK03_18645: chemotaxis protein CheB [K03412; EC 3.1.1.61, 3.5.1.44]
* LK03_12275: carbon storage regulator [K03563]
* LK03_13260: hypothetical protein [K03563]
* LK03_15275: hypothetical protein [K03563]
* LK03_15605: carbon storage regulator CsrA [K03563]
* LK03_21640: carbon storage regulator [K03563]
* LK03_10790: serine peptidase [K04771; EC 3.4.21.107]
* LK03_16270: glutaminase [K05597; EC 3.5.1.38]
* LK03_03630: chemotaxis protein CheA [K06596]
* LK03_03625: chemotaxis protein [K06598]
* LK03_13030: 5-hydroxyisourate hydrolase [K07127; EC 3.5.2.17]
* LK03_02415: sulfoxide reductase catalytic subunit YedY [K07147; EC 1.8.-.-]
* LK03_02115: hypothetical protein [K07165]
* LK03_05055: peptide ABC transporter substrate-binding protein [K07165]
* LK03_09150: peptide ABC transporter substrate-binding protein [K07165]
* LK03_15540: iron dicitrate transport regulator FecR [K07165]
* LK03_05660: histidine kinase [K07636; EC 2.7.13.3]
* LK03_11645: histidine kinase [K07637; EC 2.7.13.3]
* LK03_05025: ATPase [K07638; EC 2.7.13.3]
* LK03_06250: histidine kinase [K07644; EC 2.7.13.3]
* LK03_13690: ATPase [K07644; EC 2.7.13.3]
* LK03_02080: histidine kinase [K07645; EC 2.7.13.3]
* LK03_13040: histidine kinase [K07645; EC 2.7.13.3]
* LK03_14250: histidine kinase [K07646; EC 2.7.13.3]
* LK03_10745: histidine kinase [K07649; EC 2.7.13.3]
* LK03_02175: XRE family transcriptional regulator [K07666]
* LK03_21485: histidine kinase [K07677; EC 2.7.13.3]
* LK03_11715: chemotaxis protein CheY [K07678; EC 2.7.13.3]
* LK03_12790: histidine kinase [K07679; EC 2.7.13.3]
* LK03_18470: histidine kinase [K07679; EC 2.7.13.3]
* LK03_21685: histidine kinase [K07679; EC 2.7.13.3]
* LK03_15695: chemotaxis protein CheY [K07689]
* LK03_16905: LuxR family transcriptional regulator [K07689]
* LK03_03855: histidine kinase [K07708; EC 2.7.13.3]
* glnG (LK03_03860): two-component system, NtrC family, nitrogen regulation response regulator GlnG [K07712]
* LK03_18525: multidrug transporter [K07788]
* LK03_18520: acriflavine resistance protein B [K07789]
* LK03_10720: tripartite tricarboxylate transporter TctA [K07793]
* LK03_10725: membrane protein [K07794]
* LK03_10730: tricarboxylic transport membrane protein [K07795]
* LK03_18530: secretion protein HlyD [K07799]
* LK03_16505: formate dehydrogenase [K08348; EC 1.17.5.3]
* LK03_00770: ABC transporter [K10001]
* LK03_00780: amino acid ABC transporter permease [K10002]
* LK03_00775: amino acid ABC transporter permease [K10003]
* LK03_00785: amino acid ABC transporter ATP-binding protein [K10004; EC 7.4.2.1]
* LK03_04820: ATPase [K10125; EC 2.7.13.3]
* LK03_10595: cytochrome C biogenesis protein CcmE [K10125; EC 2.7.13.3]
* LK03_07580: cyclic AMP receptor protein [K10914]
* LK03_12540: ATPase AAA [K10941]
* LK03_12545: histidine kinase [K10942; EC 2.7.13.3]
* LK03_12550: Fis family transcriptional regulator [K10943]
* LK03_00400: sodium:dicarboxylate symporter [K11103]
* LK03_11650: C4-dicarboxylate transporter [K11103]
* LK03_13140: C4-dicarboxylate ABC transporter [K11103]
* LK03_19545: ATPase [K11354; EC 2.7.13.3]
* LK03_06625: histidine kinase [K11383; EC 2.7.13.3]
* LK03_00985: diguanylate cyclase [K11444; EC 2.7.7.65]
* LK03_03345: channel protein TolC [K12340]
* LK03_00240: hypothetical protein [K13061; EC 2.3.1.184]
* LK03_01005: chemotaxis protein CheR [K13486]
* LK03_01015: chemotaxis protein [K13487]
* LK03_01010: chemotaxis protein CheW [K13488]
* LK03_01000: chemotaxis protein CheW [K13489]
* LK03_00995: chemotaxis protein CheA [K13490]
* LK03_00990: chemotaxis protein CheY [K13491; EC 3.1.1.61]
* LK03_17860: chemotaxis protein [K13924; EC 2.1.1.80, 3.1.1.61]
* LK03_05895: acyl carrier protein [K14188; EC 6.1.1.13]
* LK03_11190: membrane protein [K14205; EC 2.3.2.3]
* LK03_01780: histidine kinase [K15011; EC 2.7.13.3]
* LK03_00790: histidine kinase [K17060; EC 2.7.13.3]
* LK03_00795: Fis family transcriptional regulator [K17061]
* LK03_11225: porin [K18093; EC 3.4.21.-]
* LK03_17140: porin [K18093; EC 3.4.21.-]
* LK03_21160: histidine kinase [K20973; EC 2.7.13.3]
* LK03_14135: histidine kinase [K20974; EC 2.7.13.3]
* LK03_12585: histidine kinase [K20976]
* LK03_20980: protein tyrosine phosphatase [K25307; EC 3.1.3.48]
